Glycine biosynthesis in Leisingera methylohalidivorans DSM 14336

Class: Amino-acid biosynthesis. Proteins placed by automatic annotation (unreviewed entries).

Sub-pathway: glycine from L-serine
Step 1 of 1: glycine hydroxymethyltransferase (EC 2.1.2.1). Genes: glyA (METH_07080, V9VR29), glyA (METH_18355, V9VZK2)
  (6R)-5,10-methylene-5,6,7,8-tetrahydrofolate + glycine + H2O = (6S)-5,6,7,8-tetrahydrofolate + L-serine [RHEA:15481]
